Organism: Fusarium globosum. Proteins placed by automatic annotation (unreviewed entries).

Sub-pathway: glycerone phosphate from glycerol (oxidative route)
Step 2 of 2: glycerone kinase (EC 2.7.1.29); triokinase (EC 2.7.1.28). Genes: FGLOB1_4447 (A0A8H5YH43), FGLOB1_4891 (A0A8H5YHU4), FGLOB1_9519 (A0A8H6D3V6)
  dihydroxyacetone + ATP = dihydroxyacetone phosphate + ADP + H(+) [RHEA:15773]
  D-glyceraldehyde + ATP = D-glyceraldehyde 3-phosphate + ADP + H(+) [RHEA:13941]

Pathway: glycerol fermentation (polyol metabolism) in Fusarium globosum.
